Peroxisomal fatty acid beta-oxidation in Penicillium brasilianum

Class: Lipid metabolism. Proteins placed by automatic annotation (unreviewed entries).

Member: acyl-CoA oxidase (EC 1.3.3.6). Genes: PMG11_01189 (A0A0F7THB5)
  a 2,3-saturated acyl-CoA + O2 = a (2E)-enoyl-CoA + H2O2 [RHEA:38959]
